Methylglyoxal degradation in Nereida ignava

Class: Secondary metabolite metabolism. Proteins placed by automatic annotation (unreviewed entries).

Sub-pathway: (R)-lactate from methylglyoxal
Step 2 of 2: hydroxyacylglutathione hydrolase (EC 3.1.2.6). Genes: gloB (NIG5292_02063, A0A0U1NMP3)
  an S-(2-hydroxyacyl)glutathione + H2O = a 2-hydroxy carboxylate + glutathione + H(+) [RHEA:21864]
